Lipoprotein biosynthesis (diacylglyceryl transfer) in Salmonella bongori serovar 66:z41:- str. SA19983605

Class: Protein modification. Proteins placed by automatic annotation (unreviewed entries).

Member: phosphatidylglycerol--prolipoprotein diacylglyceryl transferase (EC 2.5.1.145). Genes: lgt (LFZ56_04410, A0A248K646)
  L-cysteinyl-[prolipoprotein] + a 1,2-diacyl-sn-glycero-3-phospho-(1'-sn-glycerol) = an S-1,2-diacyl-sn-glyceryl-L-cysteinyl-[prolipoprotein] + sn-glycerol 1-phosphate + H(+) [RHEA:56712]
